One subsystem of Gut microbiome atlas model msp_0861, a genome-scale metabolic model of unclassified Oscillibacter (metagenomic species pangenome msp_0861): 9 reactions.
The model file names no subsystems; reactions are grouped by the subsystem or pathway that their identifiers have in BiGG, VMH, KEGG or MetaCyc, so a group may be only a fragment of its pathway.

1. Oxalosuccinate:NADP+ oxidoreductase (decarboxylating), EC 1.1.1.42
   H+ + Oxalosuccinate -> CO2 + 2-Oxoglutarate  (cytosol)

2. 2-oxoglutarate:ferredoxin oxidoreductase (decarboxylating), EC 1.2.7.3
   CoA + 2-Oxoglutarate + 2 Oxidizedferredoxin -> CO2 + 2 H+ + Succinyl-CoA + 2 Reducedferredoxin  (cytosol)

3. Pyruvate:carbon-dioxide ligase (ADP-forming), EC 6.4.1.1
   ATP + Pyruvate + H2CO3 <-> ADP + Phosphate + Oxaloacetate + H+  (cytosol)

4. Citrate oxaloacetate-lyase ((pro-3S)-CH2COO- -> acetyl-CoA), EC 2.3.3.1, 2.3.3.3, 4.1.3.7
   H2O + Acetyl-CoA + Oxaloacetate -> CoA + H+ + Citrate  (cytosol)

5. citrate hydro-lyase, EC 4.2.1.3, 4.2.1.4
   Citrate <-> H2O + cis-Aconitate  (cytosol)

6. isocitrate hydro-lyase, EC 4.2.1.3
   Isocitrate <-> H2O + cis-Aconitate  (cytosol)

7. (S)-Malate hydro-lyase, EC 4.2.1.2
   L-Malate <-> H2O + Fumarate  (cytosol)

8. Succinate:ubiquinone oxidoreductase, EC 1.3.5.1
   Succinate + Q <-> Fumarate + QH2  (cytosol)

9. Isocitrate:NADP+ oxidoreductase (decarboxylating), EC 1.1.1.42
   NADPH + H+ + Oxalosuccinate -> NADP + Isocitrate  (cytosol)

Subsystem: Citrate cycle (TCA cycle)